Organism: Sulfolobus acidocaldarius DSM 639. Proteins placed by automatic annotation (unreviewed entries).

Other members. Genes: Saci_0307 (Q4JBV6)

Pathway: protein lipoylation via exogenous pathway (protein modification) in Sulfolobus acidocaldarius DSM 639.
